Organism: Chondrus crispus
Source: MapMan bin assignment (Mercator4 X4, Ensembl Plants 39)

Genes assigned to this bin (1):
- CHC_T00000967001 (hypothetical protein)

MapMan bin: Protein degradation > 26S proteasome > regulatory particle > non-ATPase subunits > RPN5 regulatory component
Identifier: 19.2.2.2.4
Parent bin: Protein degradation > 26S proteasome > regulatory particle > non-ATPase subunits
